Isopentenyl diphosphate biosynthesis via DXP pathway in Candidatus Cloacimonas acidaminivorans str. Evry

Class: Isoprenoid biosynthesis. Proteins placed by automatic annotation (unreviewed entries).

Sub-pathway: isopentenyl diphosphate from 1-deoxy-D-xylulose 5-phosphate
Step 1 of 6: 1-deoxy-D-xylulose-5-phosphate reductoisomerase (EC 1.1.1.267). Genes: dxr (CLOAM1853, B0VET7)
  2-C-methyl-D-erythritol 4-phosphate + NADP(+) = 1-deoxy-D-xylulose 5-phosphate + NADPH + H(+) [RHEA:13717]
Step 3 of 6: 4-(cytidine 5'-diphospho)-2-C-methyl-D-erythritol kinase (EC 2.7.1.148). Genes: ispE (CLOAM0435, B0VJT9)
  4-CDP-2-C-methyl-D-erythritol + ATP = 4-CDP-2-C-methyl-D-erythritol 2-phosphate + ADP + H(+) [RHEA:18437]
Step 4 of 6: 2-C-methyl-D-erythritol 2,4-cyclodiphosphate synthase (EC 4.6.1.12). Genes: ispF (CLOAM1489, B0VFK1)
  4-CDP-2-C-methyl-D-erythritol 2-phosphate = 2-C-methyl-D-erythritol 2,4-cyclic diphosphate + CMP [RHEA:23864]
Step 5 of 6: (E)-4-hydroxy-3-methylbut-2-enyl-diphosphate synthase (flavodoxin) (EC 1.17.7.3). Genes: ispG (CLOAM0381, B0VEY8)
  (2E)-4-hydroxy-3-methylbut-2-enyl diphosphate + oxidized [flavodoxin] + H2O + 2 H(+) = 2-C-methyl-D-erythritol 2,4-cyclic diphosphate + reduced [flavodoxin] [RHEA:43604]
Step 6 of 6: 4-hydroxy-3-methylbut-2-enyl diphosphate reductase (EC 1.17.7.4). Genes: ispH (CLOAM1221, B0VI93)
  isopentenyl diphosphate + 2 oxidized [2Fe-2S]-[ferredoxin] + H2O = (2E)-4-hydroxy-3-methylbut-2-enyl diphosphate + 2 reduced [2Fe-2S]-[ferredoxin] + 2 H(+) [RHEA:24488]
  dimethylallyl diphosphate + 2 oxidized [2Fe-2S]-[ferredoxin] + H2O = (2E)-4-hydroxy-3-methylbut-2-enyl diphosphate + 2 reduced [2Fe-2S]-[ferredoxin] + 2 H(+) [RHEA:24825]
